Glyoxylate Metabolism in Viridibacillus arvi DSM 16317
Subsystem of EMBL GEMs Viridibacillus arvi DSM 16317, a genome-scale metabolic model of Viridibacillus arvi DSM 16317. It holds 3 reactions and 2 genes.
The model file names no subsystems; reactions are grouped by the subsystem or pathway that their identifiers have in BiGG, VMH, KEGG or MetaCyc, so a group may be only a fragment of its pathway.

1. Glycerate kinase (GLYCK), EC 2.7.1.31
   ATP + (R)-Glycerate => 3-Phospho-D-glycerate + ADP + H+  (cytosol)
   Genes: AMD00_RS19880 [WP_053418765_1]

2. Glycolate dehydrogenase (NAD) (GLYCLTDx), EC 1.1.1.79
   Glyoxylate + H+ + Nicotinamide adenine dinucleotide - reduced => Glycolate + Nicotinamide adenine dinucleotide  (cytosol)
   Genes: AMD00_RS16175 [WP_053418021_1]

3. Glycolate dehydrogenase (NADP) (GLYCLTDy), EC 1.1.1.79
   Glyoxylate + H+ + Nicotinamide adenine dinucleotide phosphate - reduced => Glycolate + Nicotinamide adenine dinucleotide phosphate  (cytosol)
   Genes: AMD00_RS16175 [WP_053418021_1]